A KEGG organism pathway
Organism: Thermaerobacter sp. FW80 (Prokaryotes > Bacteria > Clostridia > Thermaerobacter)
Derived from the reference map by orthology, which does not show that the pathway is active here.

## Reactions
Malonyl-CoA + Acyl-carrier protein => Malonyl-[acyl-carrier protein]. Malonyl-CoA + Acyl-carrier protein <=> CoA + Malonyl-[acyl-carrier protein] (R01626, EC 2.3.1.39). Catalysed by [acyl-carrier-protein] S-malonyltransferase: fabD (E1B22_08400).
Apo-[acyl-carrier protein] => Acyl-carrier protein. CoA + Apo-[acyl-carrier protein] <=> Adenosine 3',5'-bisphosphate + Acyl-carrier protein (R01625, EC 2.7.8.7). Catalysed by holo-[acyl-carrier protein] synthase: E1B22_04900.

## Other genes on the map
acpP (E1B22_08410): acyl carrier protein [K02078]

The pathway described above: Mycolic acid biosynthesis - Thermaerobacter sp. FW80
KEGG pathway thef00074
Class: Metabolism > Lipid metabolism

Mycolic acids are alpha-alkyl, beta-hydroxy long-chain fatty acids, which are essential components of the cell walls of mycobacteria and related bacteria such as Nocardia and Rhodococcus. The structures of mycolic acids are composed of a meromycolic chain and an alpha-branch. Functional groups and carbon chain lengths vary depending on the genus, species and strain levels of bacteria. Corynebacteria also synthesize mycolic acids, called corynomycolic acids, which are shorter and less modified than mycobacterial mycolic acids. In mycobacteria, the biosynthetic pathway starts with de novo synthesis and elongation of fatty acids by FAS I and FAS II, respectively. FAS II products undergo further elongation, desaturation and modification to produce meromycolic acids, while carboxylation of very-long-chain acyl-CoA further elongated by FAS I yields carboxyacyl-CoA (alpha-branch). Mycolic beta-ketoester formed by condensation of the activated meromycolic chain and the carboxylated acyl chain, upon reduction, leads to the mature mycolate, TMM (trehalose monomycolate). Mycolyltransferase (Ag85) then catalyzes the transfer of a mycolate from TMM to the cell wall arabinogalactan and to other TMMs to form mAGP and TDM (trehalose dimycolate), respectively.
